thiosulfate disproportionation III (rhodanese)

Organism: Streptococcus pneumoniae Taiwan19F-14
Source: SPNE487213Cyc 17.0 (computationally predicted pathway/genome database)

Identifier: PWY-5350
Pathway class: Thiosulfate Disproportionation
Evidence: computational

Reactions in order:
1. thiosulfate + hydrogen cyanide => 2 H+ + sulfite + thiocyanate (EC 2.8.1.1; THIOSULFATE-SULFURTRANSFERASE-RXN)
   enzyme: rhodanese family protein, encoded by SPT_0702; located in cytoplasm

Genes (1): SPT_0702
